One subsystem of EMBL GEMs Rhodococcus jostii RHA1, a genome-scale metabolic model of Rhodococcus jostii RHA1: 7 reactions and 7 genes.
The model file names no subsystems; reactions are grouped by the subsystem or pathway that their identifiers have in BiGG, VMH, KEGG or MetaCyc, so a group may be only a fragment of its pathway.

1. 4 hydroxyphenylacetate 3 monooxygenase FADH2, EC 1.14.14.9
   FADH2 + O2 + 4-Hydroxyphenylacetate -> FAD + H2O + 3-4-Dihydroxyphenylacetate  (cytosol)
   Genes: WP_011595238.1

2. 3 4 dihydroxyphenylacetate 2 3 dioxygenase, EC 1.13.11.15
   O2 + 3-4-Dihydroxyphenylacetate -> H+ + 2-Hydroxy-5-carboxymethylmuconate-Semialdehyde  (cytosol)

3. 4 carboxy 2 hydroxymuconate 6 semialdehyde dehydrogenase, EC 1.2.1.60
   H2O + NAD+ + 2-Hydroxy-5-carboxymethylmuconate-Semialdehyde -> 2 H+ + NADH + 5-Carboxymethyl-2-hydroxymuconate  (cytosol)
   Genes: WP_011596412.1

4. 4 hydroxyphenylacetate 3 monooxygenase nadh, EC 1.14.14.9
   H+ + NADH + O2 + 4-Hydroxyphenylacetate -> H2O + NAD+ + 3-4-Dihydroxyphenylacetate  (cytosol)
   Genes: WP_011595238.1 or WP_011595536.1 or (WP_011595238.1 and WP_011595536.1)

5. 5 carboxy 2 oxohept 3 enedioate decarboxylation
   H+ + 5-Carboxy-2-oxohept-3-enedioate -> CO2 + 2-Hydroxyhepta-2-4-dienedioate  (cytosol)
   Genes: WP_011593797.1 or WP_011596745.1

6. 2hh24dd hydratase
   H2O + 2-Hydroxyhepta-2-4-dienedioate -> 4-Hydroxy-2-ketopimelate  (cytosol)
   Genes: WP_011599999.1

7. 4h2kpi Lyase, EC 4.1.2.52
   4-Hydroxy-2-ketopimelate -> Pyruvate + Succinic semialdehyde  (cytosol)
   Genes: WP_011600000.1

Genes: WP_011599999.1, WP_011600000.1, WP_011595238.1, WP_011596412.1, WP_011595536.1, WP_011593797.1, WP_011596745.1

Subsystem: 4 hydroxyphenylacetate catabolism